Organism: Rattus norvegicus

Ligands in cell-cell communication lists:
Il19: listed by ConnectomeDB2025; inferred from the human pair; PMID 11564763, 12351624
Il20: listed by ConnectomeDB2025; inferred from the human pair; PMID 11163236, 11564763, 12351624, 14580208
Il24 (Interleukin-24): listed by ConnectomeDB2025; inferred from the human pair; PMID 11564763, 11706020, 12351624, 20061404

Receptor: Il20rb